Malonyl-CoA biosynthesis in Pediculus humanus corporis

Class: Lipid metabolism. Proteins placed by automatic annotation (unreviewed entries).

Sub-pathway: malonyl-CoA from acetyl-CoA
Step 1 of 1: biotin carboxylase (EC 6.3.4.14); acetyl-CoA carboxylase (EC 6.4.1.2). Genes: 8234596 (E0VSX2)
  N(6)-biotinyl-L-lysyl-[protein] + hydrogencarbonate + ATP = N(6)-carboxybiotinyl-L-lysyl-[protein] + ADP + phosphate + H(+) [RHEA:13501]
  hydrogencarbonate + acetyl-CoA + ATP = malonyl-CoA + ADP + phosphate + H(+) [RHEA:11308]
